Glycerophospholipid metabolism in Candidatus Brocadia sapporoensis

Class: Membrane lipid metabolism. Proteins placed by automatic annotation (unreviewed entries).

Member: glycerol-3-phosphate dehydrogenase [NAD(P)(+)] (EC 1.1.1.94); glycerol-3-phosphate dehydrogenase (NAD(+)) (EC 1.1.1.8). Genes: gpsA (BIY37_06850, A0A1V6M038)
  sn-glycerol 3-phosphate + NAD(+) = dihydroxyacetone phosphate + NADH + H(+) [RHEA:11092]
  sn-glycerol 3-phosphate + NADP(+) = dihydroxyacetone phosphate + NADPH + H(+) [RHEA:11096]
